# Protein homeostasis > proteolysis > cysteine-type peptidase activities > C50-class protease separase (AESP)

Organism: Panicum hallii
Source: MapMan bin assignment (PLAZA 5.0)

Genes assigned to this bin (2):
- Pahal.8G238500
- Pahal.1G413900

Identifier: 19.4.1.6
Parent bin: Protein homeostasis > proteolysis > cysteine-type peptidase activities
